627089.4 (emmamglass/ProbioticsAndWomensHealth): Exchange and demand reactions
Organism: Mycobacterium simulans
46 reactions.

Boundary reactions, extracellular, both ways: Cytosine; Mg; L-Phenylalanine; Folate; L-Cysteine; Fe2+; Adenosine; Cl-; Phosphate; Isocitrate; BIOT; Co2+; Riboflavin; L-Tryptophan; Mn2+; L-Tyrosine; Na+; Ca2+; L-Methionine; Thiamin; Citrate; L-Histidine; Citrulline; Choline; L-Leucine; Pyridoxol; K+; Nicotinamide; H2O; H+; D-fructose-6-phosphate; L-Alanine; L-Arginine; L-Asparagine; L-Aspartate; L-Glutamine; L-Glutamate; Glycine; L-Isoleucine; L-Lysine; L-Proline; L-Serine; L-Threonine; L-Valine; D-Glucose.
Boundary reactions, cytosol, leaves the system: Biomass.